Thiamine metabolism in Bacteroides cellulosilyticus ERR1022414
Subsystem of AGORA2 Bacteroides cellulosilyticus ERR1022414, a genome-scale metabolic model of Bacteroides cellulosilyticus ERR1022414, version 2.01. It holds 7 reactions and 6 genes.

1. 4-amino-5-hydroxymethyl-2-methylpyrimidine synthetase (AHMMPS)
   5-amino-1-(5-phospho-D-ribosyl)imidazole + H2O => 4-Amino-5-hydroxymethyl-2-methylpyrimidine + glycolaldehyde + 0.5 O2 + phosphate  (cytosol)
   Genes: ERR1022414.contigs.RAST.CDS.3558
   MetaNetX MNXR80464

2. hydroxymethylpyrimidine kinase (ATP) (HMPK1), EC 2.7.1.49
   4-Amino-5-hydroxymethyl-2-methylpyrimidine + ATP => 4-Amino-2-methyl-5-phosphomethylpyrimidine + ADP + H+  (cytosol)
   Genes: ERR1022414.contigs.RAST.CDS.3562
   MetaNetX MNXR2985

3. phosphomethylpyrimidine kinase (PMPK), EC 2.7.4.7
   4-Amino-2-methyl-5-phosphomethylpyrimidine + ATP => 2-Methyl-4-amino-5-hydroxymethylpyrimidine diphosphate + ADP  (cytosol)
   Genes: ERR1022414.contigs.RAST.CDS.3562
   MetaNetX MNXR69768

4. thiamine-phosphate diphosphorylase (TMPPP), EC 2.5.1.3
   2-Methyl-4-amino-5-hydroxymethylpyrimidine diphosphate + 4-Methyl-5-(2-phosphoethyl)-thiazole + H+ => Diphosphate + Thiamin monophosphate  (cytosol)
   Genes: ERR1022414.contigs.RAST.CDS.19 or ERR1022414.contigs.RAST.CDS.3557
   MetaNetX MNXR55960

5. thiamine-phosphate kinase (TMPK), EC 2.7.4.16
   ATP + Thiamin monophosphate => ADP + Thiamine diphosphate  (cytosol)
   Genes: ERR1022414.contigs.RAST.CDS.5693

6. 4-amino-2-methyl-5-phosphomethylpyrimidine synthetase (AMPMS2)
   5-amino-1-(5-phospho-D-ribosyl)imidazole + H2O + NAD+ => 4-Amino-2-methyl-5-phosphomethylpyrimidine + 2 Formate + 3 H+ + NADH  (cytosol)
   MetaNetX MNXR68362

7. Thiamin Pyrophosphokinase (Ec 2.7.6.2) (TMDPK)
   ATP + Thiamin => AMP + H+ + Thiamine diphosphate  (cytosol)
   Genes: ERR1022414.contigs.RAST.CDS.4624
   KEGG R00619; MetaNetX MNXR104886